One subsystem of EMBL GEMs Pragia fontium 24613, a genome-scale metabolic model of Pragia fontium 24613: 159 reactions and 150 genes.
The model file names no subsystems; reactions are grouped by the subsystem or pathway that their identifiers have in BiGG, VMH, KEGG or MetaCyc, so a group may be only a fragment of its pathway.

- Chorismate + L-Glutamine -> 4-amino-4-deoxychorismate + L-Glutamate in the cytosol. 4-amino-4-deoxychorismate synthase (EC 2.6.1.85), encoded by WP_047781447.1.
- 4-amino-4-deoxychorismate -> 4-Aminobenzoate + H+ + Pyruvate in the cytosol. 4-aminobenzoate synthase (EC 4.1.3.38), encoded by WP_047781447.1.
- 4-Aminobenzoate + 6-hydroxymethyl-dihydropterin pyrophosphate -> Dihydropteroate + Diphosphate in the cytosol. Dihydropteroate synthase (EC 2.5.1.15), encoded by WP_047779814.1.
- ATP + Dihydropteroate + L-Glutamate -> ADP + 7,8-Dihydrofolate + H+ + Phosphate in the cytosol. Dihydrofolate synthase (EC 6.3.2.17), encoded by WP_047781486.1.
- 7,8-Dihydrofolate + H+ + NADPH <-> NADP+ + 5,6,7,8-Tetrahydrofolate in the cytosol. Dihydrofolate reductase (EC 1.5.1.3), encoded by WP_047780089.1.
- Glyceraldehyde 3-phosphate + H+ + Pyruvate -> CO2 + 1-deoxy-D-xylulose 5-phosphate in the cytosol. 1-deoxy-D-xylulose 5-phosphate synthase (EC 2.2.1.7), encoded by WP_047781507.1.
- 1-deoxy-D-xylulose 5-phosphate + H+ + NADPH -> 2-C-methyl-D-erythritol 4-phosphate + NADP+ in the cytosol. 1-deoxy-D-xylulose reductoisomerase (EC 1.1.1.267), encoded by WP_047781778.1.
- 2-C-methyl-D-erythritol 4-phosphate + CTP + H+ -> 4-(cytidine 5'-diphospho)-2-C-methyl-D-erythritol + Diphosphate in the cytosol. 2-C-methyl-D-erythritol 4-phosphate cytidylyltransferase (EC 2.7.7.60), encoded by WP_047780346.1.
- 4-(cytidine 5'-diphospho)-2-C-methyl-D-erythritol + ATP -> 2-phospho-4-(cytidine 5'-diphospho)-2-C-methyl-D-erythritol + ADP + H+ in the cytosol. 4-(cytidine 5'-diphospho)-2-C-methyl-D-erythritol kinase (EC 2.7.1.148), encoded by WP_047781174.1.
- 2-phospho-4-(cytidine 5'-diphospho)-2-C-methyl-D-erythritol -> 2-C-methyl-D-erythritol 2,4-cyclodiphosphate + CMP in the cytosol. 2-C-methyl-D-erythritol 2,4-cyclodiphosphate synthase (EC 4.6.1.12), encoded by WP_047780347.1.
- 2-C-methyl-D-erythritol 2,4-cyclodiphosphate + NADH -> 1-hydroxy-2-methyl-2-(E)-butenyl 4-diphosphate + H2O + NAD+ in the cytosol. 2C-methyl-D-erythritol 2,4 cyclodiphosphate dehydratase, encoded by WP_047781707.1.
- H+ + 1-hydroxy-2-methyl-2-(E)-butenyl 4-diphosphate + NADH -> Dimethylallyl diphosphate + H2O + NAD+ in the cytosol. 1-hydroxy-2-methyl-2-(E)-butenyl 4-diphosphate reductase (dmpp) (EC 1.17.1.2), encoded by WP_047780083.1 or WP_047781350.1.
- Dimethylallyl diphosphate + Isopentenyl diphosphate -> Geranyl diphosphate + Diphosphate in the cytosol. Dimethylallyltranstransferase (EC 2.5.1.1), encoded by WP_047781506.1.
- Geranyl diphosphate + Isopentenyl diphosphate -> Farnesyl diphosphate + Diphosphate in the cytosol. Geranyltranstransferase (EC 2.5.1.10), encoded by WP_047781506.1.
- Farnesyl diphosphate + H2O + Protoheme -> Heme O + Diphosphate in the cytosol. Heme O synthase (EC 2.5.1.-), encoded by WP_047779845.1.
- Farnesyl diphosphate + 5 Isopentenyl diphosphate -> All-trans-Octaprenyl diphosphate + 5 Diphosphate in the cytosol. Octaprenyl pyrophosphate synthase (EC 2.5.1.90), encoded by WP_047782452.1.
- 1,4-Dihydroxy-2-naphthoate + H+ + All-trans-Octaprenyl diphosphate -> 2-Demethylmenaquinol 8 + CO2 + Diphosphate in the cytosol. 1,4-dihydroxy-2-naphthoate octaprenyltransferase (EC 2.5.1.74), encoded by WP_047782233.1.
- 2-Demethylmenaquinol 8 + S-Adenosyl-L-methionine -> S-Adenosyl-L-homocysteine + H+ + Menaquinol 8 in the cytosol. S-adenosylmethione:2-demthylmenaquinole methyltransferase (menaquinone 8) (EC 2.1.1.163), encoded by WP_047779586.1.
- 4-Hydroxybenzoate + All-trans-Octaprenyl diphosphate -> 3-Octaprenyl-4-hydroxybenzoate + Diphosphate in the cytosol. Hydroxybenzoate octaprenyltransferase (EC 2.5.1.39), encoded by WP_047782059.1.
- 3-Octaprenyl-4-hydroxybenzoate + H+ -> 2-Octaprenylphenol + CO2 in the cytosol. Octaprenyl-hydroxybenzoate decarboxylase (EC 4.1.1.98), encoded by WP_047779595.1 or WP_047781483.1 or (WP_047779595.1 and WP_047781483.1).
- 2-Octaprenylphenol + 0.5 O2 -> 2-Octaprenyl-6-hydroxyphenol in the cytosol. 2-Octaprenylphenol hydroxylase, encoded by WP_047779588.1.
- Farnesyl diphosphate + 8 Isopentenyl diphosphate -> 8 Diphosphate + Undecaprenyl diphosphate in the cytosol. Undecaprenyl diphosphate synthase (EC 2.5.1, 2.5.1.31, 2.5.1.), encoded by WP_047781777.1.
- Isopentenyl diphosphate <-> Dimethylallyl diphosphate in the cytosol. Isopentenyl-diphosphate D-isomerase (EC 5.3.3.2), encoded by WP_047781480.1.
- H+ + 1-hydroxy-2-methyl-2-(E)-butenyl 4-diphosphate + NADH -> H2O + Isopentenyl diphosphate + NAD+ in the cytosol. 1-hydroxy-2-methyl-2-(E)-butenyl 4-diphosphate reductase (ipdp) (EC 1.17.1.2), encoded by WP_047780083.1 or WP_047781350.1.
- 2-C-methyl-D-erythritol 2,4-cyclodiphosphate + 2 Flavodoxin reduced + H+ -> 2 Flavodoxin semi oxidized + 1-hydroxy-2-methyl-2-(E)-butenyl 4-diphosphate + H2O in the cytosol. 2C-methyl-D-erythritol 2,4 cyclodiphosphate dehydratase, encoded by (WP_047780629.1 and WP_047781707.1) or (WP_047781707.1 and WP_047781865.1).
- 1-deoxy-D-xylulose 5-phosphate + NAD+ + O-Phospho-4-hydroxy-L-threonine -> CO2 + H+ + 2 H2O + NADH + Pyridoxine 5'-phosphate + Phosphate in the cytosol. Pyridoxine 5'-phosphate synthase, encoded by WP_047781964.1 or (WP_047780093.1 and WP_047780328.1).
- O2 + Pyridoxine 5'-phosphate -> Hydrogen peroxide + Pyridoxal 5'-phosphate in the cytosol. Pyridoxine 5'-phosphate oxidase (EC 1.4.3.5), encoded by WP_047779766.1 or WP_047780968.1.
- D-Alanine + Pyridoxal 5'-phosphate -> Pyridoxamine 5'-phosphate + Pyruvate in the cytosol. D-alanine transaminase, encoded by WP_047781728.1.
- H2O + O2 + Pyridoxamine 5'-phosphate -> Hydrogen peroxide + Ammonium + Pyridoxal 5'-phosphate in the cytosol. Pyridoxamine 5'-phosphate oxidase (EC 1.4.3.5), encoded by WP_047779766.1 or WP_047780968.1.
- L-Alanine + Pyridoxal 5'-phosphate -> Pyridoxamine 5'-phosphate + Pyruvate in the cytosol. Alanine transaminase, encoded by WP_047781728.1.
- H2O + Pyridoxal 5'-phosphate -> Phosphate + Pyridoxal in the cytosol. Pyridoxal 5-phosphate phosphatase (EC 3.1.3.74), encoded by WP_047779601.1 or WP_047780690.1.
- ATP + Pyridoxal -> ADP + H+ + Pyridoxal 5'-phosphate in the cytosol. Pyridoxal kinase (EC 2.7.1.35), encoded by WP_047780970.1.
- H2O + Pyridoxine 5'-phosphate -> Phosphate + Pyridoxine in the cytosol. Pyridoxine 5-phosphate phosphatase (EC 3.1.3.74), encoded by WP_047780690.1.
- ATP + Pyridoxine -> ADP + H+ + Pyridoxine 5'-phosphate in the cytosol. Pyridoxine kinase (EC 2.7.1.35), encoded by WP_047780970.1.
- ATP + L-Cysteine + 1-deoxy-D-xylulose 5-phosphate + L-Tyrosine -> 4-Methyl-5-(2-phosphoethyl)-thiazole + L-Alanine + AMP + CO2 + H+ + H2O + Diphosphate + 4-Hydroxy-benzyl alcohol in the cytosol. Thiazole phosphate synthesis, encoded by WP_047781508.1 or (WP_047781504.1 and WP_047781505.1 and WP_047782083.1 and WP_047782085.1 and WP_047782086.1) or (WP_047781505.1 and WP_047781720.1 and WP_047782083.1 and WP_047782084.1 and WP_047782085.1 and WP_047782086.1).
- 2-Methyl-4-amino-5-hydroxymethylpyrimidine diphosphate + 4-Methyl-5-(2-phosphoethyl)-thiazole + H+ -> Diphosphate + Thiamin monophosphate in the cytosol. Thiamine-phosphate diphosphorylase (EC 2.5.1.3), encoded by WP_047782082.1.
- ATP + Thiamin monophosphate -> ADP + Thiamine diphosphate in the cytosol. Thiamine-phosphate kinase (EC 2.7.4.16), encoded by WP_047781505.1 or WP_047781508.1.
- 2-Oxoglutarate + H+ + Thiamine diphosphate -> CO2 + Succinate semialdehyde-thiamin diphosphate anion in the cytosol. 2-oxoglutarate decarboxylase (EC 4.1.1.71), encoded by WP_047781452.1.
- Isochorismate + Succinate semialdehyde-thiamin diphosphate anion -> 2-Succinyl-6-hydroxy-2,4-cyclohexadiene-1-carboxylate + Pyruvate + Thiamine diphosphate in the cytosol. 2-succinyl-6-hydroxy-2,4-cyclohexadiene 1-carboxylate synthase, encoded by WP_047781452.1.
- 2-Succinyl-6-hydroxy-2,4-cyclohexadiene-1-carboxylate -> H2O + O-Succinylbenzoate in the cytosol. O-succinylbenzoate-CoA synthase (EC 4.2.1.113), encoded by WP_047781449.1.
- ATP + CoA + O-Succinylbenzoate -> AMP + Diphosphate + O-Succinylbenzoyl-CoA in the cytosol. O-succinylbenzoate-CoA ligase (EC 6.2.1.26), encoded by WP_047779718.1 or WP_047781448.1.
- H+ + O-Succinylbenzoyl-CoA -> 1,4-dihydroxy-2-napthoyl-CoA + H2O in the cytosol. 1,4-dihydroxy-2-napthoyl-CoA synthase, encoded by WP_047781450.1.
- 1,4-dihydroxy-2-napthoyl-CoA + H2O -> CoA + 1,4-Dihydroxy-2-naphthoate + H+ in the cytosol. 1,4-dihydroxy-2-napthoyl-CoA thioesterase, encoded by WP_047780663.1.
- O-Succinylbenzoyl-CoA -> CoA + 1,4-Dihydroxy-2-naphthoate in the cytosol. Naphthoate synthase (EC 4.1.3.36), encoded by WP_047781450.1 or WP_047781729.1.
- H2O + Thiamine diphosphate -> H+ + Phosphate + Thiamin monophosphate in the cytosol. Thiamin pyrophosphatase (EC 3.6.1.15), encoded by WP_047780759.1.
- ATP + Dehydroglycine + 1-deoxy-D-xylulose 5-phosphate + H+ + IscS with bound sulfur + NADPH -> 4-Methyl-5-(2-phosphoethyl)-thiazole + AMP + CO2 + 2 H2O + IscS sulfur acceptor protein + NADP+ + Diphosphate in the cytosol. Thiazole phosphate synthesis, encoded by WP_047781505.1 and WP_047781720.1 and WP_047782083.1 and WP_047782084.1 and WP_047782086.1.
- L-Cysteine + IscS sulfur acceptor protein -> L-Alanine + IscS with bound sulfur in the cytosol. ISC Cysteine desulfuration, encoded by WP_047781720.1.
- [2Fe-1S] desulfurated iron-sulfur cluster + IscS with bound sulfur + IscU scaffold protein -> 4 H+ + IscS sulfur acceptor protein + IscU with bound [2Fe-2S] cluster in the cytosol. ISC [2Fe-2S] regeneration, encoded by WP_047781719.1 and WP_047781720.1.
- FADH2 + 2 Fe2+ + 2 IscS with bound sulfur + IscU with bound [2Fe-2S] cluster -> FAD + 6 H+ + 2 IscS sulfur acceptor protein + IscU with two bound [2Fe-2S] clusters in the cytosol. ISC [2Fe-2S] Synthesis II, encoded by WP_047781719.1 and WP_047781720.1 and WP_047782370.1.
- FADH2 + 2 H+ + IscU with two bound [2Fe-2S] clusters -> FAD + IscU with bound [4Fe-4S] cluster in the cytosol. ISC [4Fe-4S] Reduction, encoded by WP_047781719.1.
- 4 H+ + IscU with bound [4Fe-4S] cluster -> [4Fe-4S] iron-sulfur cluster + IscU scaffold protein in the cytosol. ISC [4Fe-4S] Transfer, encoded by WP_047781718.1 and WP_047781719.1.
- 2 [4Fe-4S] iron-sulfur cluster + 2 H+ + Hydrogen peroxide -> 2 [3Fe-4S] damaged iron-sulfur cluster + 2 Fe3+ + 2 H2O in the cytosol. Iron-sulfur cluster damage (peroxide, spontaneous), spontaneous (no gene).
- [3Fe-4S] damaged iron-sulfur cluster + Fe2+ -> [4Fe-4S] iron-sulfur cluster in the cytosol. Iron-sulfur cluster repair, encoded by WP_047779789.1.
- [4Fe-4S] iron-sulfur cluster + 2 S-Adenosyl-L-methionine + H+ + NAD+ + Octanoate (protein bound) -> [2Fe-2S] iron-sulfur cluster + 2 5'-Deoxyadenosine + 2 Fe2+ + Lipoate (protein bound) + 2 L-Methionine + NADH in the cytosol. Lipoate synthase, encoded by WP_047780594.1.
- [2Fe-2S] iron-sulfur cluster + S-Adenosyl-L-methionine + Dethiobiotin -> [2Fe-1S] desulfurated iron-sulfur cluster + Biotin + 5'-Deoxyadenosine + H+ + L-Methionine in the cytosol. Biotin synthase, encoded by WP_047781513.1.
- Dethiobiotin + 2 Sulfur <-> Biotin + Hydrogen sulfide in the cytosol. Biotin synthase (EC 2.8.1.6), no gene assigned.
- 5'-Deoxyadenosine + H2O -> 5'-deoxyribose + Adenine in the cytosol. 5'-deoxyadenosine nuclosidase, encoded by WP_047780199.1.
- Fe2+ + Protoporphyrin -> 2 H+ + Protoheme in the cytosol. Ferrochelatase (EC 4.99.1.1), encoded by WP_047780455.1.
- Fe2+ + Sirohydrochlorin -> 3 H+ + Siroheme in the cytosol. Sirohydrochlorin ferrochelatase (EC 4.99.1.4), encoded by WP_047780465.1.
- FADH2 + 2 Fe3+ -> FAD + 2 Fe2+ + 2 H+ in the cytosol. Fe(III) reduction, encoded by WP_047779596.1.
- 4 H+ + IscU with bound [2Fe-2S] cluster -> [2Fe-2S] iron-sulfur cluster + IscU scaffold protein in the cytosol. ISC [2Fe-2S] Transfer, encoded by WP_047781718.1 and WP_047781719.1.
- IscS with bound sulfur + MoaD Protein with bound AMP + NADH -> AMP + IscS sulfur acceptor protein + MoaD Protein with thiocarboxylate + NAD+ in the cytosol. MoaD sulfuration (nadh, assumed), encoded by WP_047780702.1 and WP_047781720.1.
- Cyclic pyranopterin monophosphate + Cu2+ + 2 MoaD Protein with thiocarboxylate -> 5 H+ + 2 MoaD Protein with carboxylate + Molybdopterin in the cytosol. Molybdopterin synthase, encoded by WP_047780702.1 and WP_047780703.1.
- ATP + H+ + MoaD Protein with carboxylate -> MoaD Protein with bound AMP + Diphosphate in the cytosol. Molybdopterin synthase sulfurylase, encoded by WP_047780733.1 or WP_047781801.1.
- ATP + H+ + Molybdopterin -> Adenylated molybdopterin + Diphosphate in the cytosol. Molybdopterin adenylyltransferase (EC 2.7.7.75), encoded by WP_047780074.1 or WP_047780700.1.
- Molybdenum cofactor + Adenylated molybdopterin -> AMP + Bis-molybdenum cofactor + Cu2+ in the cytosol. Bis-molybdenum cofactor synthase, encoded by WP_047780734.1.
- Bis-molybdenum cofactor + GTP + H+ -> Bis-molybdopterin mono-guanine dinucleotide + Diphosphate in the cytosol. Bis-molybdopterin guanine dinucleotide synthase (single GDP), encoded by WP_047782344.1 or (WP_047782344.1 and WP_047782345.1).
- Bis-molybdopterin mono-guanine dinucleotide + GTP + H+ -> Bis-molybdopterin guanine dinucleotide + Diphosphate in the cytosol. Bis-molybdopterin guanine dinucleotide synthase, encoded by WP_047782344.1 or (WP_047782344.1 and WP_047782345.1).
- 2 H+ + Molybdate + Adenylated molybdopterin -> AMP + Cu2+ + H2O + Molybdenum cofactor in the cytosol. Molybdenum cofactor synthase, encoded by WP_047780734.1.
- ATP + L-Cysteine + L-Glutamate -> ADP + Gamma-L-Glutamyl-L-cysteine + H+ + Phosphate in the cytosol. Gamma-glutamylcysteine synthetase (EC 6.3.2.2), encoded by WP_047781593.1.
- ATP + Gamma-L-Glutamyl-L-cysteine + Glycine -> ADP + Reduced glutathione + H+ + Phosphate in the cytosol. Glutathione synthetase (EC 6.3.2.3), encoded by WP_047779933.1.
- Formaldehyde + Reduced glutathione <-> Hydroxymethylglutathione in the cytosol. Formaldehyde glutathione ligase (spontaneous) (EC 4.4.1.22), spontaneous (no gene).
- Hydroxymethylglutathione + NAD+ <-> S-Formylglutathione + H+ + NADH in the cytosol. Formaldehyde dehydrogenase (EC 1.1.1, 1.1.1.284), encoded by WP_047781070.1.
- S-Formylglutathione + H2O -> Formate + Reduced glutathione + H+ in the cytosol. S-Formylglutathione hydralase (EC 3.1.2.12), encoded by WP_047781069.1.
- Oxidized glutathione + H+ + NADPH <-> 2 Reduced glutathione + NADP+ in the cytosol. Glutathione oxidoreductase (EC 1.8.1.7), encoded by WP_047779570.1.
- ATP + L-Glutamate + TRNA (Glu) -> AMP + L-Glutamyl-tRNA(Glu) + Diphosphate in the cytosol. Glutamyl-tRNA synthetase (EC 6.1.1.24), encoded by WP_047782719.1.
- L-Glutamyl-tRNA(Glu) + H+ + NADPH -> L-Glutamate 1-semialdehyde + NADP+ + TRNA (Glu) in the cytosol. Glutamyl-tRNA reductase (EC 1.2.1.70), encoded by WP_047782640.1.
- L-Glutamate 1-semialdehyde <-> 5-Amino-4-oxopentanoate in the cytosol. Glutamate-1-semialdehyde aminotransferase (EC 5.4.3.8), encoded by WP_047780196.1.
- 2 5-Amino-4-oxopentanoate -> H+ + 2 H2O + Porphobilinogen in the cytosol. Porphobilinogen synthase (EC 4.2.1.24), no gene assigned.
- H2O + 4 Porphobilinogen -> Hydroxymethylbilane + 4 Ammonium in the cytosol. Hydroxymethylbilane synthase (EC 4.3.1.8), encoded by WP_047782372.1.
- Hydroxymethylbilane -> H2O + Uroporphyrinogen III in the cytosol. Uroporphyrinogen-III synthase (EC 4.2.1.75), encoded by WP_047782373.1.
- 2 S-Adenosyl-L-methionine + Uroporphyrinogen III -> 2 S-Adenosyl-L-homocysteine + Dihydrosirohydrochlorin + H+ in the cytosol. Uroporphyrinogen methyltransferase (EC 2.1.1.107), encoded by WP_047780465.1 or WP_047782374.1.
- Dihydrosirohydrochlorin + NAD+ -> H+ + NADH + Sirohydrochlorin in the cytosol. Sirohydrochlorin dehydrogenase (NAD) (EC 1.3.1.76), encoded by WP_047780465.1.
- 4 H+ + Uroporphyrinogen III -> 4 CO2 + Coproporphyrinogen III in the cytosol. Uroporphyrinogen decarboxylase (uroporphyrinogen III) (EC 4.1.1.37), encoded by WP_047782078.1.
- 2 S-Adenosyl-L-methionine + Coproporphyrinogen III -> 2 CO2 + 2 5'-Deoxyadenosine + 2 L-Methionine + Protoporphyrinogen IX in the cytosol. Oxygen Independent coproporphyrinogen-III oxidase (EC 1.3.99.22), encoded by WP_047779518.1 or WP_047779922.1.
- 1.5 O2 + Protoporphyrinogen IX -> 3 H2O + Protoporphyrin in the cytosol. Protoporphyrinogen oxidase (aerobic) (EC 1.3.3.4), encoded by WP_047781171.1 or WP_047782347.1.
- 3 Fumarate + Protoporphyrinogen IX -> Protoporphyrin + 3 Succinate in the cytosol. Protoporphyrinogen oxidase (anaerobic) (EC 1.3.3.4), encoded by WP_047782347.1.
- L-Glutamate + 2-Oxo-3-hydroxy-4-phosphobutanoate <-> 2-Oxoglutarate + O-Phospho-4-hydroxy-L-threonine in the cytosol. O-Phospho-4-hydroxy-L-threonine:2-oxoglutarate aminotransferase (EC 2.6.1.52), encoded by WP_047781354.1.
- 2-Oxoglutarate + H+ + Isochorismate -> 2-succinyl-5-enolpyruvyl-6-hydroxy-3-cyclohexene-1-carboxylate + CO2 in the cytosol. 2-succinyl-5-enolpyruvyl-6-hydroxy-3-cyclohexene-1-carboxylate synthase (EC 2.2.1.9), encoded by WP_047781452.1.
- 2-succinyl-5-enolpyruvyl-6-hydroxy-3-cyclohexene-1-carboxylate -> 2-Succinyl-6-hydroxy-2,4-cyclohexadiene-1-carboxylate + Pyruvate in the cytosol. 2-succinyl-6-hydroxy-2,4-cyclohexadiene 1-carboxylate synthase (EC 4.2.99.20), encoded by WP_047781451.1.
- H2O + O-Phospho-4-hydroxy-L-threonine -> 4-Hydroxy-L-threonine + Phosphate in the cytosol. 4-Hydroxy-L-threonine synthase (EC 4.2.3.1), encoded by WP_047780069.1.
- 4-Hydroxy-L-threonine + ATP -> ADP + H+ + O-Phospho-4-hydroxy-L-threonine in the cytosol. 4-Hydroxy-L-threonine kinase (EC 2.7.1), encoded by WP_047780068.1.
- 2-Demethylmenaquinone 8 + S-Adenosyl-L-methionine -> S-Adenosyl-L-homocysteine + H+ + Menaquinone 8 in the cytosol. S-adenosylmethione:2-demethylmenaquinone methyltransferase, encoded by WP_047779586.1 or WP_047782234.1.
- 5-amino-1-(5-phospho-D-ribosyl)imidazole + H2O -> 4-Amino-2-methyl-5-phosphomethylpyrimidine + 2 Formate + 4 H+ in the cytosol. 4-amino-2-methyl-5-phosphomethylpyrimidine synthetase, encoded by WP_047782081.1.
- 4-Amino-2-methyl-5-phosphomethylpyrimidine + ATP -> 2-Methyl-4-amino-5-hydroxymethylpyrimidine diphosphate + ADP in the cytosol. Phosphomethylpyrimidine kinase (EC 2.7.4.7), encoded by WP_047781667.1.
- 2-Methyl-4-amino-5-hydroxymethylpyrimidine diphosphate + H2O -> 4-Amino-2-methyl-5-phosphomethylpyrimidine + H+ + Phosphate in the cytosol. 2-Methyl-4-amino-5-hydroxymethylpyrimidine diphosphatase, encoded by WP_047780759.1.
- 5-amino-1-(5-phospho-D-ribosyl)imidazole + H2O + NAD+ -> 4-Amino-2-methyl-5-phosphomethylpyrimidine + 2 Formate + 3 H+ + NADH in the cytosol. 4-amino-2-methyl-5-phosphomethylpyrimidine synthetase, encoded by WP_047782081.1.
- L-Aspartate + H+ -> Beta-Alanine + CO2 in the cytosol. Aspartate 1-decarboxylase (EC 4.1.1.15), encoded by WP_047781074.1.
- Beta-Alanine + ATP + (R)-Pantoate -> AMP + H+ + (R)-Pantothenate + Diphosphate in the cytosol. Pantothenate synthase (EC 6.3.2.1), encoded by WP_047781075.1.
- ATP + (R)-Pantothenate -> D-4'-Phosphopantothenate + ADP + H+ in the cytosol. Pantothenate kinase (EC 2.7.1.33), encoded by WP_047779745.1.
- D-4'-Phosphopantothenate + CTP + L-Cysteine -> N-((R)-4-Phosphopantothenoyl)-L-cysteine + CMP + H+ + Diphosphate in the cytosol. Phosphopantothenate-cysteine ligase (EC 6.3.2.5), encoded by WP_047782283.1.
- N-((R)-4-Phosphopantothenoyl)-L-cysteine + H+ -> CO2 + Pantetheine 4'-phosphate in the cytosol. Phosphopantothenoylcysteine decarboxylase (EC 4.1.1.36), encoded by WP_047782283.1.
- ATP + H+ + Pantetheine 4'-phosphate -> Dephospho-CoA + Diphosphate in the cytosol. Pantetheine-phosphate adenylyltransferase (EC 2.7.7.3), encoded by WP_047782280.1.
- ATP + Dephospho-CoA -> ADP + CoA + H+ in the cytosol. Dephospho-CoA kinase (EC 2.7.1.24), encoded by WP_047780179.1.
- L-Cysteine + Dethiobiotin -> L-Alanine + Biotin + 2 H+ in the cytosol. Biotin synthase (ala-L producing), encoded by WP_047781513.1.
- S-Adenosyl-L-methionine + Dethiobiotin + Sulfur -> Biotin + 5'-Deoxyadenosine + H+ + L-Methionine in the cytosol. Biotin synthase (EC 2.8.1.6), encoded by WP_047781513.1.
- ATP + Cobinamide + H+ <-> Adenosyl cobinamide + Inorganic triphosphate in the cytosol. Cobinamide adenyltransferase (EC 2.5.1.17), encoded by WP_047781223.1.
- ATP + Cob(I)alamin + H+ <-> Adenosylcobalamin + Inorganic triphosphate in the cytosol. Cob(I)alamin adenosyltransferase (EC 2.5.1.17), encoded by WP_047781223.1.
- ATP + Cobinamide + H2O -> Adenosyl cobinamide + Phosphate + Diphosphate in the cytosol. Cobinamide adenyltransferase, encoded by WP_047781223.1.
- ATP + Cob(I)alamin + H2O -> Adenosylcobalamin + Phosphate + Diphosphate in the cytosol. Cob(I)alamin adenosyltransferase (EC 2.5.1.17), encoded by WP_047781223.1.
- Chorismate -> 4-Hydroxybenzoate + Pyruvate in the cytosol. Chorismate pyruvate lyase (EC 4.1.3.40), encoded by WP_047782060.1.
- GTP + H2O -> Cyclic pyranopterin monophosphate + Diphosphate in the cytosol. Cyclic pyranopterin monophosphate synthase (EC 4.1.99.18), encoded by WP_047780701.1 and WP_071845451.1.
- D-Ribulose 5-phosphate -> 3,4-dihydroxy-2-butanone 4-phosphate + Formate + H+ in the cytosol. 3,4-Dihydroxy-2-butanone-4-phosphate synthase (EC 4.1.99.12), encoded by WP_047781896.1.
- 4-(1-D-Ribitylamino)-5-aminouracil + 3,4-dihydroxy-2-butanone 4-phosphate -> 6,7-Dimethyl-8-(1-D-ribityl)lumazine + 2 H2O + Phosphate in the cytosol. Riboflavin synthase (EC 2.5.1.78), encoded by WP_047781010.1.
- 2 6,7-Dimethyl-8-(1-D-ribityl)lumazine -> 4-(1-D-Ribitylamino)-5-aminouracil + Riboflavin in the cytosol. Riboflavin synthase (EC 2.5.1.9), encoded by WP_047781510.1.
- H+ + NADPH + Riboflavin -> NADP+ + Reduced riboflavin in the cytosol. Flavin reductase (EC 1.5.1.41), encoded by WP_047779596.1 or (WP_047780461.1 and WP_047780462.1).
- H+ + NADH + Riboflavin -> NAD+ + Reduced riboflavin in the cytosol. Flavin reductase (NAD) (EC 1.5.1.41), encoded by WP_047779596.1.
- ATP + Riboflavin -> ADP + FMN + H+ in the cytosol. Riboflavin kinase (EC 2.7.1.26), encoded by WP_047779438.1 or WP_047780081.1.
- ATP + FMN + H+ -> FAD + Diphosphate in the cytosol. FMN adenylyltransferase (EC 2.7.7.2), encoded by WP_047780081.1.
- FMN + H+ + NADH -> Reduced FMN + NAD+ in the cytosol. FMN reductase (EC 1.5.1.42), encoded by WP_047779596.1 or WP_047779941.1 or WP_047781061.1.
- FMN + H+ + NADPH -> Reduced FMN + NADP+ in the cytosol. FMN reductase (EC 1.5.1.39), encoded by WP_047779596.1 or WP_047779941.1 or (WP_047780461.1 and WP_047780462.1).
- D-Erythrose 4-phosphate + H2O + NAD+ <-> 4-Phospho-D-erythronate + 2 H+ + NADH in the cytosol. Erythrose 4-phosphate dehydrogenase (EC 1.2.1.72), encoded by WP_047781326.1 or WP_047781666.1.
- 4-Phospho-D-erythronate + NAD+ <-> H+ + NADH + 2-Oxo-3-hydroxy-4-phosphobutanoate in the cytosol. Erythronate 4-phosphate (4per) dehydrogenase (EC 1.1.1.290), encoded by WP_047781491.1.
- FAD + H+ + NADH -> FADH2 + NAD+ in the cytosol. FAD reductase (EC 1.5.1.45), encoded by WP_047779596.1 or WP_047781668.1.
- FAD + H+ + NADPH -> FADH2 + NADP+ in the cytosol. FAD reductase (EC 1.5.1.45), encoded by WP_047780461.1 and WP_047780462.1.
- ATP + GDP -> AMP + H+ + Guanosine 3',5'-bis(diphosphate) in the cytosol. GDP diphosphokinase (EC 2.7.6.5), encoded by WP_047780331.1 or WP_047782431.1.
- H2O + Guanosine 3',5'-bis(diphosphate) -> GDP + Diphosphate in the cytosol. Guanosine-3',5'-bis(diphosphate) 3'-diphosphatase (EC 3.1.7.2), encoded by WP_047779738.1 or WP_047782431.1.
- Reduced glutathione + H2O -> Cys-Gly + L-Glutamate in the periplasm. Glutathione hydralase (periplasmic) (EC 3.4.19, 3.4.19.13), encoded by WP_047779465.1.
- GTP + H2O -> 2-Amino-4-hydroxy-6-(erythro-1,2,3-trihydroxypropyl)dihydropteridine triphosphate + Formate + H+ in the cytosol. GTP cyclohydrolase I (EC 3.5.4.16), encoded by WP_047781270.1.
- 2-Amino-4-hydroxy-6-(erythro-1,2,3-trihydroxypropyl)dihydropteridine triphosphate + H2O -> Dihydroneopterin monophosphate + H+ + Diphosphate in the cytosol. Dihydroneopterin triphosphate pyrophosphatase (EC 3.6.1.67), encoded by WP_047781135.1 or WP_047781820.1 or WP_047782360.1 or WP_047782514.1.
- Dihydroneopterin monophosphate + H2O -> Dihydroneopterin + Phosphate in the cytosol. Dihydroneopterin monophosphate dephosphorylase (EC 3.6.1.-), encoded by WP_047781037.1 or WP_047781820.1 or WP_047782360.1.
- Dihydroneopterin <-> 6-hydroxymethyl dihydropterin + Glycolaldehyde in the cytosol. Dihydroneopterin aldolase reversible (EC 4.1.2.25), encoded by WP_047781907.1.
- 6-hydroxymethyl dihydropterin + ATP -> 6-hydroxymethyl-dihydropterin pyrophosphate + AMP + H+ in the cytosol. 6-hydroxymethyl-dihydropterin pyrophosphokinase (EC 2.7.6.3), encoded by WP_047781676.1.
- GTP + 3 H2O -> 2,5-Diamino-6-(ribosylamino)-4-(3H)-pyrimidinone 5'-phosphate + Formate + 2 H+ + Diphosphate in the cytosol. GTP cyclohydrolase II (25drapp) (EC 3.5.4.25), encoded by WP_047780814.1.
- 2,5-Diamino-6-(ribosylamino)-4-(3H)-pyrimidinone 5'-phosphate + H+ + H2O -> 5-Amino-6-(5'-phosphoribosylamino)uracil + Ammonium in the cytosol. Diaminohydroxyphosphoribosylaminopryrimidine deaminase (25drapp) (EC 3.5.4.26), encoded by WP_047781511.1.
- 5-Amino-6-(5'-phosphoribosylamino)uracil + H+ + NADPH -> 5-Amino-6-(5'-phosphoribitylamino)uracil + NADP+ in the cytosol. 5-amino-6-(5-phosphoribosylamino)uracil reductase (EC 1.1.1.193), encoded by WP_047781511.1.
- 5-Amino-6-(5'-phosphoribitylamino)uracil + H2O -> 4-(1-D-Ribitylamino)-5-aminouracil + Phosphate in the cytosol. Pyrimidine phosphatase (EC 3.1.3.-), no gene assigned.
- ATP + GTP -> AMP + Guanosine 3'-diphosphate 5'-triphosphate + H+ in the cytosol. GTP diphosphokinase (EC 2.7.6.5), encoded by WP_047779738.1 or WP_047780331.1.
- Guanosine 3'-diphosphate 5'-triphosphate + H2O -> GTP + Diphosphate in the cytosol. Guanosine 3'-diphosphate 5'-triphosphate 3'-diphosphatase (EC 3.1.7.2), encoded by WP_047782431.1.
- Guanosine 3'-diphosphate 5'-triphosphate + H2O -> H+ + Phosphate + Guanosine 3',5'-bis(diphosphate) in the cytosol. Guanosine-5'-triphosphate,3'-diphosphate diphosphatase (EC 3.6.1.40), encoded by WP_047781298.1 or WP_047782393.1.
- 4-Methyl-5-(2-hydroxyethyl)-thiazole + ATP -> 4-Methyl-5-(2-phosphoethyl)-thiazole + ADP + H+ in the cytosol. Hydroxyethylthiazole kinase (EC 2.7.1.50), encoded by WP_047781668.1.
- 4-Amino-5-hydroxymethyl-2-methylpyrimidine + ATP -> 4-Amino-2-methyl-5-phosphomethylpyrimidine + ADP + H+ in the cytosol. Hydroxymethylpyrimidine kinase (ATP) (EC 2.7.1.49), encoded by WP_047780970.1 or WP_047781603.1 or WP_047781667.1.
- Chorismate <-> Isochorismate in the cytosol. Isochorismate synthase (EC 5.4.4.2), encoded by WP_047782691.1.
- ATP + Lipoate -> Lipoyl-AMP + Diphosphate in the cytosol. Lipoate-ATP adenylate transferase (EC 2.7.7.63), encoded by WP_047780858.1.
- Lipoyl-AMP -> AMP + Lipoate (protein bound) in the cytosol. Lipoyl-adenylate protein ligase, encoded by WP_047780858.1.
- H+ + Octanoyl-ACP (n-C8:0ACP) -> Acyl carrier protein + Octanoate (protein bound) in the cytosol. Lipoyl(octanoyl) transferase, encoded by WP_047780595.1.
- 3-Methyl-2-oxobutanoate + H2O + 5,10-Methylenetetrahydrofolate -> 2-Dehydropantoate + 5,6,7,8-Tetrahydrofolate in the cytosol. 3-methyl-2-oxobutanoate hydroxymethyltransferase (EC 2.1.2.11), encoded by WP_047781076.1.
- 2-Dehydropantoate + H+ + NADPH -> NADP+ + (R)-Pantoate in the cytosol. 2-dehydropantoate 2-reductase (EC 1.1.1.169), encoded by WP_047779882.1 or WP_047782397.1.
- H2O + NAD+ -> AMP + 2 H+ + NMN in the cytosol. NAD diphosphatase (EC 3.6.1.9), encoded by WP_047781602.1 or WP_047782079.1.
- ATP + H+ + NMN -> NAD+ + Diphosphate in the cytosol. Nicotinamide-nucleotide adenylyltransferase (EC 2.7.7.18), encoded by WP_047779416.1 or WP_047780604.1.
- ATP + NAD+ -> ADP + H+ + NADP+ in the cytosol. NAD kinase (EC 2.7.1.23), encoded by WP_047780312.1.
- ATP + Deamino-NAD+ + Ammonium -> AMP + H+ + NAD+ + Diphosphate in the cytosol. NAD synthase (nh3) (EC 6.3.1.5), encoded by WP_047781731.1.
- H2O + NMN -> Phosphate + N Ribosylnicotinamide C11H15N2O5 in the extracellular space. Nmn hydrolysis (EC 3.1.3.5), encoded by WP_047780336.1 or WP_047780462.1.
- H2O + Nicotinamide -> Nicotinate + Ammonium in the cytosol. Nicotinamidase (EC 3.5.1.19), encoded by WP_047781324.1 or WP_047782190.1.
- ATP + H2O + Nicotinate + 5-Phospho-alpha-D-ribose 1-diphosphate -> ADP + Nicotinate D-ribonucleotide + Phosphate + Diphosphate in the cytosol. Nicotinic acid mononucleotide pyrophosphorylase (EC 6.3.4.21), encoded by WP_047781335.1.
- ATP + H+ + Octanoate (n-C8:0) -> AMP + Octanoate (protein bound) + Diphosphate in the cytosol. Octanoate non-lipoylated apo domain ligase, encoded by WP_047780858.1.
- ATP + Pyridoxamine -> ADP + H+ + Pyridoxamine 5'-phosphate in the cytosol. Pyridoxamine kinase (EC 2.7.1.35), encoded by WP_047780970.1.
- ATP + Thiamin -> ADP + H+ + Thiamin monophosphate in the cytosol. Thiamine kinase (EC 2.7.1.89), encoded by WP_047780770.1.
- S-Adenosyl-L-methionine + NADPH + L-Tyrosine -> P-Cresol + 5'-Deoxyadenosine + Dehydroglycine + H+ + L-Methionine + NADP+ in the cytosol. Tyrosine lyase (EC 4.1.99.19), encoded by WP_047782085.1.

Genes: WP_047780759.1, WP_047780068.1, WP_047780069.1, WP_047780199.1, WP_047781447.1, WP_047781728.1, WP_047779586.1, WP_047782234.1, WP_047782081.1, WP_047781511.1, WP_047781074.1, WP_047780734.1, WP_047782344.1, WP_047782345.1, WP_047781513.1, WP_047781223.1, WP_047781174.1, WP_047782060.1, WP_047780701.1, WP_071845451.1, WP_047779518.1, WP_047779922.1, WP_047781896.1, WP_047780089.1, WP_047781486.1, WP_047782233.1, WP_047781450.1, WP_047780663.1, WP_047781907.1, WP_047779814.1, WP_047781506.1, WP_047780083.1, WP_047781350.1, WP_047781037.1, WP_047781820.1, WP_047782360.1, WP_047781135.1, WP_047782514.1, WP_047780179.1, WP_047779882.1, WP_047782397.1, WP_047781778.1, WP_047781507.1, WP_047781326.1, WP_047781666.1, WP_047779596.1, WP_047781668.1, WP_047780461.1, WP_047780462.1, WP_047781070.1, WP_047780455.1, WP_047779789.1, WP_047780081.1, WP_047779941.1, WP_047781061.1, WP_047780196.1, WP_047780331.1, WP_047782431.1, WP_047781593.1, WP_047782640.1, WP_047782719.1, WP_047779570.1, WP_047779465.1, WP_047779933.1, WP_047781270.1, WP_047780814.1, WP_047781298.1, WP_047782393.1, WP_047779738.1, WP_047782059.1, WP_047779845.1, WP_047782372.1, WP_047780970.1, WP_047781603.1, WP_047781667.1, WP_047781676.1, WP_047781719.1, WP_047781720.1, WP_047782370.1, WP_047781718.1, WP_047782691.1, WP_047781480.1, WP_047780858.1, WP_047780595.1, WP_047780594.1, WP_047781707.1, WP_047780629.1, WP_047781865.1, WP_047780347.1, WP_047780346.1, WP_047780702.1, WP_047781076.1, WP_047780074.1, WP_047780700.1, WP_047780703.1, WP_047780733.1, WP_047781801.1, WP_047781602.1, WP_047782079.1, WP_047780312.1, WP_047781731.1, WP_047781335.1, WP_047779416.1, WP_047780604.1, WP_047780336.1, WP_047781324.1, WP_047782190.1, WP_047781729.1, WP_047782452.1, WP_047781354.1, WP_047779595.1, WP_047781483.1, WP_047779588.1, WP_047781452.1, WP_047781075.1, WP_047779766.1, WP_047780968.1, WP_047781964.1, WP_047780093.1, WP_047780328.1, WP_047780690.1, WP_047781491.1, WP_047779745.1, WP_047782283.1, WP_047781171.1, WP_047782347.1, WP_047782280.1, WP_047779601.1, WP_047779438.1, WP_047781010.1, WP_047781510.1, WP_047781069.1, WP_047781451.1, WP_047780465.1, WP_047779718.1, WP_047781448.1, WP_047781449.1, WP_047781508.1, WP_047781504.1, WP_047781505.1, WP_047782083.1, WP_047782085.1, WP_047782086.1, WP_047782084.1, WP_047780770.1, WP_047782082.1, WP_047781777.1, WP_047782374.1, WP_047782373.1, WP_047782078.1

Subsystem: Cofactor and Prosthetic Group Biosynthesis